D-alanine biosynthesis in Noviluteimonas gilva

Class: Amino-acid biosynthesis. Proteins placed by automatic annotation (unreviewed entries).

Sub-pathway: D-alanine from L-alanine
Step 1 of 1: alanine racemase (EC 5.1.1.1). Genes: alr (GN331_12095, A0A7C9LY66)
  L-alanine = D-alanine [RHEA:20249]
